Pyrimidine salvage in Rhodothermus marinus DSM 4252

Genome GCF_000024845.1 (Other_Bacteria); 8 of 11 orthologous groups present.

- Cdd, Cytidine deaminase (COG0295; EC 3.5.4.5): RMAR_RS14850 (WP_244870273.1, 256 aa)
  (1) cytidine + H2O + H(+) = uridine + NH4(+). (2) 2'-deoxycytidine + H2O + H(+) = 2'-deoxyuridine + NH4(+)
- Upp, Uracil phosphoribosyltransferase (COG0035; EC 2.4.2.9): RMAR_RS08200 (WP_012844145.1, 209 aa)
  UMP + diphosphate = 5-phospho-alpha-D-ribose 1-diphosphate + uracil
- PyrR, Uracil phosphoribosyltransferase (COG2065; EC 2.4.2.9): RMAR_RS00870 (WP_012842695.1, 173 aa), RMAR_RS02765 (WP_012843065.1, 192 aa)
  UMP + diphosphate = 5-phospho-alpha-D-ribose 1-diphosphate + uracil
- Udk, Uridine kinase (COG0572; EC 2.7.1.48): RMAR_RS01930 (WP_012842898.1, 212 aa)
  (1) uridine + ATP = UMP + ADP + H(+). (2) cytidine + ATP = CMP + ADP + H(+)
- DeoA, Thymidine phosphorylase (COG0213; EC 2.4.2.4): RMAR_RS00395 (WP_012842596.1, 446 aa)
  thymidine + phosphate = 2-deoxy-alpha-D-ribose 1-phosphate + thymine
- NrdB, Ribonucleotide reductase beta subunit (COG0208; EC 1.17.4.1): RMAR_RS02150 (WP_012842944.1, 347 aa)
  a 2'-deoxyribonucleoside 5'-diphosphate + [thioredoxin]-disulfide + H2O = a ribonucleoside 5'-diphosphate + [thioredoxin]-dithiol
- NrdA, Ribonucleotide reductase alpha subunit (COG0209; EC 1.17.4.1): RMAR_RS01735 (WP_012842859.1, 620 aa), RMAR_RS02155 (WP_012842945.1, 926 aa), RMAR_RS12695 (WP_012845026.1, 1354 aa)
  a 2'-deoxyribonucleoside 5'-diphosphate + [thioredoxin]-disulfide + H2O = a ribonucleoside 5'-diphosphate + [thioredoxin]-dithiol
- Tdk, Thymidine kinase (COG1435; EC 2.7.1.21): RMAR_RS13035 (WP_279322456.1, 211 aa)
  thymidine + ATP = dTMP + ADP + H(+)
Not found in this genome: SsnA (COG0402), Udp (COG2820), URH1 (COG1957)
